Pentose phosphate pathway - Parolsenella catena
KEGG pathway pcat00030
Organism: Parolsenella catena (Prokaryotes > Bacteria > Actinomycetota > Parolsenella)
Derived from the reference map by orthology, which does not show that the pathway is active here.
Class: Metabolism > Carbohydrate metabolism

Pentose phosphate pathway, non-oxidative phase, fructose-6P => ribose-5P (module M00007, complete in this genome):
Step 1: D-Fructose 6-phosphate + D-Glyceraldehyde 3-phosphate <=> D-Erythrose 4-phosphate + D-Xylulose 5-phosphate (R01067, EC 2.2.1.1). Catalysed by transketolase: pdhB (Pcatena_15050), tktA (Pcatena_15060).
Step 2: D-Erythrose 4-phosphate + D-Fructose 6-phosphate <=> Sedoheptulose 7-phosphate + D-Glyceraldehyde 3-phosphate. Sedoheptulose 7-phosphate + D-Glyceraldehyde 3-phosphate <=> D-Erythrose 4-phosphate + D-Fructose 6-phosphate (R08575, EC 2.2.1.2). Catalysed by transaldolase: talA_2 (Pcatena_15030).
Step 3: Sedoheptulose 7-phosphate + D-Glyceraldehyde 3-phosphate <=> D-Ribose 5-phosphate + D-Xylulose 5-phosphate (R01641, EC 2.2.1.1). Catalysed by transketolase: pdhB, tktA.
Step 4: D-Xylulose 5-phosphate <=> D-Ribulose 5-phosphate. D-Ribulose 5-phosphate <=> D-Xylulose 5-phosphate (R01529, EC 5.1.3.1). Catalysed by ribulose-phosphate 3-epimerase: rpe_1 (Pcatena_00460), rpe_2 (Pcatena_08010).
Step 5: D-Ribulose 5-phosphate <=> D-Ribose 5-phosphate. D-Ribose 5-phosphate <=> D-Ribulose 5-phosphate (R01056, EC 5.3.1.6). Catalysed by ribose 5-phosphate isomerase B: lacA (Pcatena_15250).

Pentose phosphate pathway (Pentose phosphate cycle) (module M00004, partly present):
Step 1: beta-D-Glucose 6-phosphate => D-Glucono-1,5-lactone 6-phosphate. Reaction R02736 or R10907. No gene is listed for this step.
Step 2: D-Glucono-1,5-lactone 6-phosphate => 6-Phospho-D-gluconate. Reaction R02035. No gene is listed for this step.
Step 3: 6-Phospho-D-gluconate => D-Ribulose 5-phosphate. Reaction R01528 or R10221. No gene is listed for this step.
Step 4: D-Ribulose 5-phosphate <=> D-Xylulose 5-phosphate. Reaction R01529 (rpe_1, rpe_2), as in step 4 of module M00007.
Step 5: From the product of step 3: D-Ribulose 5-phosphate <=> D-Ribose 5-phosphate. Reaction R01056 (lacA), as in step 5 of module M00007.
Step 6: D-Ribose 5-phosphate + D-Xylulose 5-phosphate <=> Sedoheptulose 7-phosphate + D-Glyceraldehyde 3-phosphate. Reaction R01641 (pdhB, tktA), as in step 3 of module M00007.
Step 7: Sedoheptulose 7-phosphate + D-Glyceraldehyde 3-phosphate <=> D-Erythrose 4-phosphate + D-Fructose 6-phosphate. Reaction R08575 (talA_2), as in step 2 of module M00007.
Step 8: D-Erythrose 4-phosphate + D-Xylulose 5-phosphate <=> D-Fructose 6-phosphate + D-Glyceraldehyde 3-phosphate. Reaction R01067 (pdhB, tktA), as in step 1 of module M00007.
Step 9: D-Fructose 6-phosphate <=> alpha-D-Glucose 6-phosphate. alpha-D-Glucose 6-phosphate <=> D-Fructose 6-phosphate (R13199, EC 5.3.1.9). Catalysed by glucose-6-phosphate isomerase: pgi_1 (Pcatena_01200), pgi_2 (Pcatena_02000).
Step 10: alpha-D-Glucose 6-phosphate <=> beta-D-Glucose 6-phosphate (R02739, EC 5.3.1.9). Catalysed by glucose-6-phosphate isomerase: pgi_1, pgi_2.

Formaldehyde assimilation, ribulose monophosphate pathway (module M00345, partly present):
Step 1: D-Ribulose 5-phosphate + Formaldehyde <=> D-arabino-Hex-3-ulose 6-phosphate. Reaction R05338. No gene is listed for this step.
Step 2: D-arabino-Hex-3-ulose 6-phosphate <=> D-Fructose 6-phosphate. Reaction R05339. No gene is listed for this step.
Step 3: D-Fructose 6-phosphate => D-Fructose 1,6-bisphosphate. ATP + D-Fructose 6-phosphate <=> ADP + D-Fructose 1,6-bisphosphate (R00756, EC 2.7.1.11). Catalysed by ATP-dependent phosphofructokinase / diphosphate-dependent phosphofructokinase: pfkA_1 (Pcatena_02030), pfkA_2 (Pcatena_03820).
Step 4: D-Fructose 1,6-bisphosphate <=> D-Glyceraldehyde 3-phosphate. D-Fructose 1,6-bisphosphate <=> Glycerone phosphate + D-Glyceraldehyde 3-phosphate (R01068, EC 4.1.2.13). Catalysed by fructose-bisphosphate aldolase, class II: fba_1 (Pcatena_02040), fba_2 (Pcatena_10340).

Further reactions:
* 2-Dehydro-3-deoxy-6-phospho-D-gluconate <=> D-Glyceraldehyde 3-phosphate + Pyruvate (R05605, EC 4.1.2.14). Catalysed by 2-dehydro-3-deoxyphosphogluconate aldolase / (4S)-4-hydroxy-2-oxoglutarate aldolase: eda (Pcatena_12380).
* D-Ribose 5-phosphate <=> 5-Phospho-alpha-D-ribose 1-diphosphate. ATP + D-Ribose 5-phosphate <=> AMP + 5-Phospho-alpha-D-ribose 1-diphosphate (R01049, EC 2.7.6.1). Catalysed by ribose-phosphate pyrophosphokinase: prsA (Pcatena_02700).
* D-Xylulose 5-phosphate => D-Glyceraldehyde 3-phosphate. D-Xylulose 5-phosphate + Orthophosphate <=> Acetyl phosphate + D-Glyceraldehyde 3-phosphate + H2O (R01621, EC 4.1.2.9). Catalysed by xylulose-5-phosphate/fructose-6-phosphate phosphoketolase: xpk (Pcatena_03000).
* D-Fructose 6-phosphate <=> D-Fructose 1,6-bisphosphate. Diphosphate + D-Fructose 6-phosphate <=> Orthophosphate + D-Fructose 1,6-bisphosphate (R00764, EC 2.7.1.90). Catalysed by ATP-dependent phosphofructokinase / diphosphate-dependent phosphofructokinase: pfkA_1, pfkA_2.
* D-Fructose 1,6-bisphosphate => D-Fructose 6-phosphate. D-Fructose 1,6-bisphosphate + H2O <=> D-Fructose 6-phosphate + Orthophosphate (R00762, EC 3.1.3.11). Catalysed by fructose-1,6-bisphosphatase III: fbp_2 (Pcatena_07050).
* alpha-D-Glucose 6-phosphate <=> beta-D-Fructose 6-phosphate (R02740, EC 5.3.1.9). Catalysed by glucose-6-phosphate isomerase: pgi_1, pgi_2.
* alpha-D-Ribose 1-phosphate <=> D-Ribose 5-phosphate (R01057, EC 5.4.2.2). Catalysed by phosphoglucomutase: pgm (Pcatena_12470).
* 2-Deoxy-D-ribose 5-phosphate <=> D-Glyceraldehyde 3-phosphate. 2-Deoxy-D-ribose 5-phosphate <=> D-Glyceraldehyde 3-phosphate + Acetaldehyde (R01066, EC 4.1.2.4). Catalysed by deoxyribose-phosphate aldolase: deoC_1 (Pcatena_00400), deoC_2 (Pcatena_00480), deoC_3 (Pcatena_00630).

Modules complete in this genome:
* PRPP biosynthesis, ribose-5P => PRPP (M00005)
* Pentose phosphate pathway, non-oxidative phase, fructose-6P => ribose-5P (M00007)
